D-glycero-D-manno-heptose 7-phosphate biosynthesis in Bordetella ansorpii

Class: Carbohydrate biosynthesis. Proteins placed by automatic annotation (unreviewed entries).

Sub-pathway: D-glycero-alpha-D-manno-heptose 7-phosphate and D-glycero-beta-D-manno-heptose 7-phosphate from sedoheptulose 7-phosphate
Step 1 of 1: D-sedoheptulose-7-phosphate isomerase (EC 5.3.1.28). Genes: gmhA (SAMEA3906486_03043, A0A157SIS3)
  2 D-sedoheptulose 7-phosphate = D-glycero-alpha-D-manno-heptose 7-phosphate + D-glycero-beta-D-manno-heptose 7-phosphate [RHEA:27489]
